A KEGG organism pathway
Organism: Xylophilus sp. GOD-11R (Prokaryotes > Bacteria > Betaproteobacteria > Xylophilus)
Genes are placed on KEGG's reference pathway by orthology. The organism may not use every step.

[Reaction sequence 1]
(1) Pyruvate + Thiamin diphosphate => 2-(alpha-Hydroxyethyl)thiamine diphosphate. Pyruvate + Thiamin diphosphate <=> 2-(alpha-Hydroxyethyl)thiamine diphosphate + CO2 (R00014, EC 1.2.4.1). Catalysed by pyruvate dehydrogenase E1 component: aceE (R9X41_07465).
(2) 2-(alpha-Hydroxyethyl)thiamine diphosphate + Enzyme N6-(lipoyl)lysine <=> [Dihydrolipoyllysine-residue acetyltransferase] S-acetyldihydrolipoyllysine + Thiamin diphosphate (R03270, EC 1.2.4.1). Catalysed by pyruvate dehydrogenase E1 component: aceE.
(3) [Dihydrolipoyllysine-residue acetyltransferase] S-acetyldihydrolipoyllysine <=> Acetyl-CoA + Enzyme N6-(dihydrolipoyl)lysine. Acetyl-CoA + Enzyme N6-(dihydrolipoyl)lysine <=> CoA + [Dihydrolipoyllysine-residue acetyltransferase] S-acetyldihydrolipoyllysine (R02569, EC 2.3.1.12). Catalysed by pyruvate dehydrogenase E2 component (dihydrolipoyllysine-residue acetyltransferase): aceF (R9X41_07470).
  Alternative to steps 1-3: Pyruvate => Acetyl-CoA. Pyruvate + CoA + NAD+ <=> Acetyl-CoA + CO2 + NADH + H+ (R00209, EC 1.2.1.104). Catalysed by pyruvate dehydrogenase E1 component: aceE; dihydrolipoyl dehydrogenase: lpdA (R9X41_07480), lpdA (R9X41_13095); pyruvate dehydrogenase E2 component (dihydrolipoyllysine-residue acetyltransferase): aceF.
(4) Enzyme N6-(dihydrolipoyl)lysine <=> Enzyme N6-(lipoyl)lysine. Enzyme N6-(dihydrolipoyl)lysine + NAD+ <=> Enzyme N6-(lipoyl)lysine + NADH + H+ (R07618, EC 1.8.1.4). Catalysed by dihydrolipoyl dehydrogenase: lpdA.

[Reaction sequence 2]
(1) Phosphoenolpyruvate + CO2 => Oxaloacetate. Orthophosphate + Oxaloacetate <=> H2O + Phosphoenolpyruvate + CO2 (R00345, EC 4.1.1.31). Catalysed by phosphoenolpyruvate carboxylase: ppc (R9X41_05295).
(2) Oxaloacetate <=> (S)-Malate. (S)-Malate + NAD+ <=> Oxaloacetate + NADH + H+ (R00342, EC 1.1.1.37). Catalysed by malate dehydrogenase: R9X41_07745.

[Further reactions]
  (S)-Malate <=> Pyruvate + CO2. (S)-Malate + NADP+ <=> Pyruvate + CO2 + NADPH + H+ (R00216, EC 1.1.1.40). Catalysed by malate dehydrogenase (oxaloacetate-decarboxylating)(NADP+): R9X41_18520, R9X41_23550.
  Pyruvate <=> Phosphoenolpyruvate. ATP + Pyruvate + H2O <=> AMP + Phosphoenolpyruvate + Orthophosphate (R00199, EC 2.7.9.2). Catalysed by pyruvate, water dikinase: ppsA (R9X41_05680).
  Phosphoenolpyruvate => Pyruvate. ATP + Pyruvate <=> ADP + Phosphoenolpyruvate (R00200, EC 2.7.1.40). Catalysed by pyruvate kinase: pyk (R9X41_00570), pyk (R9X41_01465).
  Acetyl phosphate => Acetate. Acetyl phosphate + H2O <=> Acetate + Orthophosphate (R00317, EC 3.6.1.7). Catalysed by acylphosphatase: R9X41_11510.
  Acetate <=> Acetyl adenylate. ATP + Acetate <=> Diphosphate + Acetyl adenylate (R00316, EC 6.2.1.1). Catalysed by acetyl-CoA synthetase: acs (R9X41_07875).
  Acetyl adenylate <=> Acetyl-CoA. Acetyl adenylate + CoA <=> AMP + Acetyl-CoA (R00236, EC 6.2.1.1). Catalysed by acetyl-CoA synthetase: acs.
  Acetyl-CoA => Acetoacetyl-CoA. 2 Acetyl-CoA <=> CoA + Acetoacetyl-CoA (R00238, EC 2.3.1.16, 2.3.1.9). Catalysed by acetyl-CoA C-acetyltransferase: bktB (R9X41_01450), R9X41_04960, R9X41_05205, R9X41_06250, R9X41_06935.
  Acetyl-CoA => (S)-Malate. (S)-Malate + CoA <=> Acetyl-CoA + H2O + Glyoxylate (R00472, EC 2.3.3.9). Catalysed by malate synthase: R9X41_00815.
  Pyruvate => Acetate. Pyruvate + Ubiquinone + H2O <=> Acetate + Ubiquinol + CO2 (R03145, EC 1.2.5.1). Catalysed by pyruvate dehydrogenase (quinone): R9X41_08785.
  Acetyl-CoA => Malonyl-CoA. ATP + Acetyl-CoA + HCO3- <=> ADP + Orthophosphate + Malonyl-CoA (R00742, EC 6.4.1.2). Catalysed by acetyl-CoA carboxylase, biotin carboxylase subunit: accC (R9X41_18765); acetyl-CoA carboxylase carboxyl transferase subunit alpha: R9X41_09785; acetyl-CoA carboxylase carboxyl transferase subunit beta: accD (R9X41_13270); acetyl-CoA carboxylase biotin carboxyl carrier protein: accB (R9X41_18770).
  Acetyl-CoA => alpha-Isopropylmalate. alpha-Isopropylmalate + CoA <=> Acetyl-CoA + 3-Methyl-2-oxobutanoic acid + H2O (R01213, EC 2.3.3.13). Catalysed by 2-isopropylmalate synthase: leuA (R9X41_09120).
  (R)-Lactate => Pyruvate. (R)-Lactate + 2 Ferricytochrome c <=> Pyruvate + 2 Ferrocytochrome c + 2 H+ (R00197, EC 1.1.2.4). Catalysed by D-lactate dehydrogenase (cytochrome): R9X41_23215.
  Phosphoenolpyruvate => Pyruvate. Nucleoside triphosphate + Pyruvate <=> NDP + Phosphoenolpyruvate (R02320, EC 2.7.1.40). Catalysed by pyruvate kinase: pyk.
  Oxaloacetate <=> Phosphoenolpyruvate. GTP + Oxaloacetate <=> GDP + Phosphoenolpyruvate + CO2 (R00431, EC 4.1.1.32). Catalysed by phosphoenolpyruvate carboxykinase (GTP): R9X41_00250.
  Oxaloacetate <=> Phosphoenolpyruvate. ITP + Oxaloacetate <=> IDP + Phosphoenolpyruvate + CO2 (R00726, EC 4.1.1.32). Catalysed by phosphoenolpyruvate carboxykinase (GTP): R9X41_00250.
  (S)-Malate <=> Fumarate. (S)-Malate <=> Fumarate + H2O (R01082, EC 4.2.1.2). Catalysed by fumarate hydratase, class I: R9X41_07840; fumarate hydratase, class II: fumC (R9X41_07860).
  (S)-Malate <=> Oxaloacetate. (S)-Malate + FAD <=> Oxaloacetate + FADH2 (R01257, EC 1.1.5.4). Catalysed by malate dehydrogenase (quinone): mqo (R9X41_15510).
  (S)-Lactate => Pyruvate. (S)-Lactate + 2 Ferricytochrome c <=> Pyruvate + 2 Ferrocytochrome c + 2 H+ (R00196, EC 1.1.2.3). Catalysed by L-lactate dehydrogenase (cytochrome): R9X41_08095, R9X41_11210, R9X41_12870, R9X41_14160.
  Ethanol <=> Acetaldehyde. Ethanol + NADP+ <=> Acetaldehyde + NADPH + H+ (R00746, EC 1.1.1.2). Catalysed by alcohol dehydrogenase (NADP+): R9X41_17125, R9X41_18380, R9X41_23390.
  Acetaldehyde <=> Acetate. Acetaldehyde + NAD+ + H2O <=> Acetate + NADH + H+ (R00710, EC 1.2.1.3). Catalysed by aldehyde dehydrogenase (NAD+): R9X41_06545.
  Acetaldehyde <=> Acetate. Acetaldehyde + NADP+ + H2O <=> Acetate + NADPH + H+ (R00711, EC 1.2.1.-). Catalysed by aldehyde dehydrogenase: adh (R9X41_09405).
  Ethanol <=> Acetaldehyde. Ethanol + NAD+ <=> Acetaldehyde + NADH + H+ (R00754, EC 1.1.1.1). Catalysed by S-(hydroxymethyl)glutathione dehydrogenase / alcohol dehydrogenase: R9X41_07695.
  (R)-S-Lactoylglutathione => (R)-Lactate. (R)-S-Lactoylglutathione + H2O <=> Glutathione + (R)-Lactate (R01736, EC 3.1.2.6). Catalysed by hydroxyacylglutathione hydrolase: gloB (R9X41_09005).
  (R)-Lactaldehyde <=> Methylglyoxal. (R)-Lactaldehyde + NAD+ <=> Methylglyoxal + NADH + H+ (R02527, EC 1.1.1.79). Catalysed by glyoxylate/hydroxypyruvate reductase: R9X41_09830, R9X41_13385, R9X41_15485, R9X41_15780, R9X41_16605.
  (R)-S-Lactoylglutathione <=> Methylglyoxal. (R)-S-Lactoylglutathione <=> Glutathione + Methylglyoxal (R02530, EC 4.4.1.5). Catalysed by lactoylglutathione lyase: gloA (R9X41_07650).
  Ethanol => Acetaldehyde. Ethanol + Ubiquinone <=> Acetaldehyde + Ubiquinol (R09479, EC 1.1.5.5). Catalysed by alcohol dehydrogenase (quinone), cytochrome c subunit: R9X41_16930.

[Compounds on the reference map, across all species]
Pyruvate; Acetyl-CoA; Acetate; Oxaloacetate; Succinate; Formate; Thiamin diphosphate; Phosphoenolpyruvate; Malonyl-CoA; Acetaldehyde; Fumarate; (S)-Malate; (S)-Lactate; Acetyl phosphate; (R)-Lactate; Acetoacetyl-CoA; (S)-Lactaldehyde; Ethanol; Methylglyoxal; (R)-Lactaldehyde; (R)-2-Hydroxybutane-1,2,4-tricarboxylate; (R)-2-Ethylmalate; alpha-Isopropylmalate; Acetylenedicarboxylate; (R)-S-Lactoylglutathione; 2-Hydroxyethylenedicarboxylate; 2-(alpha-Hydroxyethyl)thiamine diphosphate; Acetyl adenylate; 2-Propylmalate; Enzyme N6-(lipoyl)lysine; Enzyme N6-(dihydrolipoyl)lysine; [Dihydrolipoyllysine-residue acetyltransferase] S-acetyldihydrolipoyllysine

The pathway described above: Pyruvate metabolism - Xylophilus sp. GOD-11R
KEGG pathway xyg00620
Class: Metabolism > Carbohydrate metabolism

[Modules complete in this genome]
  CAM (Crassulacean acid metabolism), dark (M00168)
  Pyruvate oxidation, pyruvate => acetyl-CoA (M00307)

[Related pathways]
  Glycolysis / Gluconeogenesis; Citrate cycle (TCA cycle); Fatty acid biosynthesis; Alanine, aspartate and glutamate metabolism; Glycine, serine and threonine metabolism; Valine, leucine and isoleucine biosynthesis; Lysine biosynthesis; Glyoxylate and dicarboxylate metabolism; Propanoate metabolism; Butanoate metabolism; Nicotinate and nicotinamide metabolism
